TRNA-queuosine biosynthesis in Roseicyclus elongatus DSM 19469

Class: tRNA modification. Proteins placed by automatic annotation (unreviewed entries).

Member: tRNA-guanosine(34) preQ1 transglycosylase (EC 2.4.2.29). Genes: tgt (roselon_02625, W8RUS3)
  7-aminomethyl-7-carbaguanine + guanosine(34) in tRNA = 7-aminomethyl-7-carbaguanosine(34) in tRNA + guanine [RHEA:24104]
Member: S-adenosylmethionine:tRNA ribosyltransferase-isomerase (EC 2.4.99.17). Genes: queA (roselon_02601, W8S428)
  7-aminomethyl-7-carbaguanosine(34) in tRNA + S-adenosyl-L-methionine = epoxyqueuosine(34) in tRNA + adenine + L-methionine + 2 H(+) [RHEA:32155]
Member: epoxyqueuosine reductase (EC 1.17.99.6). Genes: queG (roselon_00983, W8RQN2)
  epoxyqueuosine(34) in tRNA + AH2 = queuosine(34) in tRNA + A + H2O [RHEA:32159]
